Organism: Digitaria exilis
Source: MapMan bin assignment (PLAZA 5.0)

Genes assigned to this bin (2):
- Dexi4A01G0004240
- Dexi4B01G0006660

MapMan bin: Protein biosynthesis > ribosome biogenesis > rRNA biosynthesis > RNA endonuclease (FCF1)
Identifier: 17.1.1.7
Parent bin: Protein biosynthesis > ribosome biogenesis > rRNA biosynthesis
